# Butanoate metabolism - Kosmotoga pacifica
KEGG pathway kpf00650
Organism: Kosmotoga pacifica (Prokaryotes > Bacteria > Thermotogota > Kosmotoga)
Projected from a reference pathway through KEGG orthologs, so not all of it need apply to this organism.
Class: Metabolism > Carbohydrate metabolism

[Reactions]
* Acetyl-CoA <=> Acetoacetyl-CoA. 2 Acetyl-CoA <=> CoA + Acetoacetyl-CoA (R00238, EC 2.3.1.9). Catalysed by acetyl-CoA C-acetyltransferase: IX53_00845.
* Acetoacetyl-CoA <=> Acetoacetate. Acetoacetyl-CoA + Acetate <=> Acetoacetate + Acetyl-CoA (R01359, EC 2.8.3.8). Catalysed by acetate CoA/acetoacetate CoA-transferase alpha subunit: IX53_06415; acetate CoA/acetoacetate CoA-transferase beta subunit: IX53_06410.
* Pyruvate => Acetyl-CoA. 2 Reduced ferredoxin + Acetyl-CoA + CO2 + 2 H+ <=> 2 Oxidized ferredoxin + Pyruvate + CoA (R01196, EC 1.2.7.1, 1.2.7.11). Catalysed by 2-oxoglutarate/2-oxoacid ferredoxin oxidoreductase subunit alpha: IX53_02510, IX53_10315; 2-oxoglutarate/2-oxoacid ferredoxin oxidoreductase subunit beta: IX53_09905, IX53_10310; pyruvate-ferredoxin/flavodoxin oxidoreductase: IX53_00815.
* Butanoyl-CoA <=> Butanoylphosphate. Butanoyl-CoA + Orthophosphate <=> CoA + Butanoylphosphate (R01174, EC 2.3.1.19). Catalysed by phosphate butyryltransferase: IX53_10335.
* Butanoyl-CoA <=> Butanoic acid. Butanoyl-CoA + Acetate <=> Butanoic acid + Acetyl-CoA (R01179, EC 2.8.3.8). Catalysed by acetate CoA/acetoacetate CoA-transferase alpha subunit: IX53_06415; acetate CoA/acetoacetate CoA-transferase beta subunit: IX53_06410.
* Butanoic acid <=> Butanoylphosphate. ATP + Butanoic acid <=> ADP + Butanoylphosphate (R01688, EC 2.7.2.7). Catalysed by butyrate kinase: IX53_10330, IX53_10340.
* (R)-3-Hydroxybutanoyl-CoA <=> Crotonoyl-CoA. (R)-3-Hydroxybutanoyl-CoA <=> Crotonoyl-CoA + H2O (R03027, EC 4.2.1.55). Catalysed by 3-hydroxybutyryl-CoA dehydratase: IX53_04775.
* Glutaconyl-1-CoA => Crotonoyl-CoA. Glutaconyl-1-CoA <=> Crotonoyl-CoA + CO2 (R03028, EC 1.3.8.6, 7.2.4.5). Catalysed by carboxybiotin decarboxylase: IX53_02500; glutaconyl-CoA/methylmalonyl-CoA decarboxylase subunit gamma: IX53_04700; glutaconyl-CoA/methylmalonyl-CoA decarboxylase subunit delta: IX53_04695.
